MapMan bin: Protein biosynthesis > ribosome biogenesis > rRNA biosynthesis > post-transcriptional rRNA modification > methylation > rRNA guanosine methyltransferase (RID2/Bud23/WBSCR22)
Species: Marchantia polymorpha
Database: MapMan bin assignment (MapMan store resource 538)
Identifier: 17.1.1.2.1.4
Parent bin: Protein biosynthesis > ribosome biogenesis > rRNA biosynthesis > post-transcriptional rRNA modification > methylation

Genes assigned to this bin (1):
- mapoly0020s0093
